L-tryptophan biosynthesis in Cryptosporidium ubiquitum

Class: Amino-acid biosynthesis. Proteins placed by automatic annotation (unreviewed entries).

Sub-pathway: L-tryptophan from chorismate
Step 5 of 5: tryptophan synthase (EC 4.2.1.20). Genes: cubi_02130 (A0A1J4MCM7)
  (1S,2R)-1-C-(indol-3-yl)glycerol 3-phosphate + L-serine = D-glyceraldehyde 3-phosphate + L-tryptophan + H2O [RHEA:10532]
